# Base excision repair - Allobaculum mucilyticum
KEGG pathway amuo03410
Organism: Allobaculum mucilyticum (Prokaryotes > Bacteria > other Bacillota > Allobaculum)
The steps and any description are KEGG's general ones. This genome's genes are matched to them by orthology.
Class: Genetic Information Processing > Replication and repair

Base excision repair (BER) is the predominant DNA damage repair pathway for the processing of small base lesions, derived from oxidation and alkylation damages. BER is normally defined as DNA repair initiated by lesion-specific DNA glycosylases and completed by either of the two sub-pathways: short-patch BER where only one nucleotide is replaced and long-patch BER where 2-13 nucleotides are replaced. Each sub-pathway of BER relies on the formation of protein complexes that assemble at the site of the DNA lesion and facilitate repair in a coordinated fashion. This process of complex formation appears to provide an increase in specificity and efficiency to the BER pathway, thereby facilitating the maintenance of genome integrity by preventing the accumulation of highly toxic repair intermediates.

## Genes
  nth (KWG62_07690): endonuclease III [K10773; EC 3.2.2.-, 4.2.99.18]
  ung (KWG62_07840): uracil-DNA glycosylase [K03648; EC 3.2.2.27]
  mutY (KWG62_04225): A/G-specific adenine glycosylase [K03575; EC 3.2.2.31]
  mutM (KWG62_09335): DNA-formamidopyrimidine glycosylase [K10563; EC 3.2.2.23, 4.2.99.18]
  xth (KWG62_10760): exodeoxyribonuclease III [K01142; EC 3.1.11.2]
  KWG62_12850: deoxyribonuclease IV [K01151; EC 3.1.21.2]
  polA (KWG62_09330): DNA polymerase I [K02335; EC 2.7.7.7]
  KWG62_10790: DHH family phosphoesterase [K07462; EC 3.1.-.-]
  ligA (KWG62_10170): NAD-dependent DNA ligase LigA [K01972; EC 6.5.1.2]
